A KEGG organism pathway
Organism: Legionella cherrii (Prokaryotes > Bacteria > other Gammaproteobacteria > Legionella)
Derived from the reference map by orthology, which does not show that the pathway is active here.

Reactions:
Homogentisate => 4-Maleylacetoacetate. Homogentisate + Oxygen <=> 4-Maleylacetoacetate (R02519, EC 1.13.11.5). Catalysed by homogentisate 1,2-dioxygenase: hmgA (NCTC11976_01954).
4-Maleylacetoacetate <=> 4-Fumarylacetoacetate (R03181, EC 5.2.1.2). Catalysed by maleylacetoacetate isomerase: NCTC11976_01347.
4-Fumarylacetoacetate => Fumarate + Acetoacetate. Acetoacetate + Fumarate <=> 4-Fumarylacetoacetate + H2O (R01364, EC 3.7.1.2). Catalysed by fumarylacetoacetate (FAA) hydrolase: NCTC11976_01348.
Acrylamide => Acrylic acid. Acrylic acid + Ammonia <=> Acrylamide + H2O (R05551, EC 3.5.1.4). Catalysed by amidase: gatA_1 (NCTC11976_01805), nylA (NCTC11976_02304).
2-Phenylacetamide => Phenylacetic acid. 2-Phenylacetamide + H2O <=> Phenylacetic acid + Ammonia (R02540, EC 3.5.1.4). Catalysed by amidase: gatA_1, nylA.

The pathway described above: Styrene degradation - Legionella cherrii
KEGG pathway lcj00643
Class: Metabolism > Xenobiotics biodegradation and metabolism
